MapMan bin: Phytohormone action > auxin > conjugation and degradation > indole-3-acetic acid dioxygenase
Species: Beta vulgaris
Database: MapMan bin assignment (PLAZA 5.0)
Identifier: 11.2.3.4
Parent bin: Phytohormone action > auxin > conjugation and degradation

Genes assigned to this bin (1):
- EL10Ac6g14721
